# RNA processing > RNA 3'-end processing > mRNA polyadenylation > Cleavage Stimulatory Factor (CstF) complex > component CstF50

Organism: Secale cereale
Source: MapMan bin assignment (PLAZA 5.0)

Genes assigned to this bin (2):
- GWHGASIY028392
- GWHGASIY028381

Identifier: 16.3.1.3.3
Parent bin: RNA processing > RNA 3'-end processing > mRNA polyadenylation > Cleavage Stimulatory Factor (CstF) complex
